Glyoxylate cycle in Nocardia mangyaensis

Class: Carbohydrate metabolism. Proteins placed by automatic annotation (unreviewed entries).

Sub-pathway: (S)-malate from isocitrate
Step 2 of 2: malate synthase (EC 2.3.3.9). Genes: glcB (BOX37_17115, A0A1J0VTN9)
  glyoxylate + acetyl-CoA + H2O = (S)-malate + CoA + H(+) [RHEA:18181]
